Protein homeostasis > autophagy > phagophore expansion > ATG8-phosphatidylethanolamine conjugation system > ubiquitin-fold protein (ATG8)
Anthoceros agrestis, MapMan bin assignment (PLAZA 5.0)

Identifier: 19.3.3.4.1
Parent bin: Protein homeostasis > autophagy > phagophore expansion > ATG8-phosphatidylethanolamine conjugation system

Genes assigned to this bin (3):
- AagrBONN_evm.TU.Sc2ySwM_344.1592
- AagrBONN_evm.TU.Sc2ySwM_344.2378
- AagrBONN_evm.TU.Sc2ySwM_344.2380
